# Phytohormone action > cytokinin > perception and signal transduction > signalling pathway activator (CKI1)

Organism: Oryza sativa ssp. japonica
Source: MapMan bin assignment (PLAZA 5.0)

Genes assigned to this bin (1):
- LOC107276745 (probable histidine kinase 2)

Identifier: 11.4.2.3
Parent bin: Phytohormone action > cytokinin > perception and signal transduction
